One subsystem of EMBL GEMs Yaniella halotolerans DSM 15476, a genome-scale metabolic model of Yaniella halotolerans DSM 15476: 73 reactions and 41 genes.
The model file names no subsystems; reactions are grouped by the subsystem or pathway that their identifiers have in BiGG, VMH, KEGG or MetaCyc, so a group may be only a fragment of its pathway.

- Adenosine + H+ + H2O -> Inosine + Ammonium in the cytosol. Adenosine deaminase (EC 3.5.4.4), encoded by WP_022869352.1.
- Inosine + Phosphate <-> Hypoxanthine + Alpha-D-Ribose 1-phosphate in the cytosol. Purine-nucleoside phosphorylase (Inosine) (EC 2.4.2.15), encoded by WP_022869270.1.
- Hypoxanthine + 5-Phospho-alpha-D-ribose 1-diphosphate -> IMP + Diphosphate in the cytosol. Hypoxanthine phosphoribosyltransferase (Hypoxanthine) (EC 2.4.2.8), encoded by WP_022869995.1.
- Deoxyinosine + Phosphate <-> 2-Deoxy-D-ribose 1-phosphate + Hypoxanthine in the cytosol. Purine-nucleoside phosphorylase (Deoxyinosine) (EC 2.4.2.4), encoded by WP_022869270.1.
- Deoxyadenosine + Phosphate <-> 2-Deoxy-D-ribose 1-phosphate + Adenine in the cytosol. Purine-nucleoside phosphorylase (Deoxyadenosine) (EC 2.4.2.1), encoded by WP_022869270.1.
- Deoxyguanosine + Phosphate <-> 2-Deoxy-D-ribose 1-phosphate + Guanine in the cytosol. Purine-nucleoside phosphorylase (Deoxyguanosine) (EC 2.4.2.4), encoded by WP_022869270.1.
- Phosphate + Thymidine <-> 2-Deoxy-D-ribose 1-phosphate + Thymine in the cytosol. Thymidine phosphorylase (EC 2.4.2.4), encoded by WP_022869367.1.
- Guanosine + Phosphate <-> Guanine + Alpha-D-Ribose 1-phosphate in the cytosol. Purine-nucleoside phosphorylase (Guanosine) (EC 2.4.2.15), encoded by WP_022869270.1.
- Adenosine + Phosphate <-> Adenine + Alpha-D-Ribose 1-phosphate in the cytosol. Purine-nucleoside phosphorylase (Adenosine) (EC 2.4.2.1), encoded by WP_022869270.1.
- Adenine + 5-Phospho-alpha-D-ribose 1-diphosphate -> AMP + Diphosphate in the cytosol. Adenine phosphoribosyltransferase (EC 2.4.2.8), encoded by WP_022870602.1.
- Phosphate + Xanthosine <-> Alpha-D-Ribose 1-phosphate + Xanthine in the cytosol. Purine-nucleoside phosphorylase (Xanthosine) (EC 2.4.2.1), encoded by WP_022869270.1.
- Phosphate + Uridine <-> Alpha-D-Ribose 1-phosphate + Uracil in the cytosol. Pyrimidine-nucleoside phosphorylase (uracil) (EC 2.4.2.3), no gene assigned.
- 5-Phospho-alpha-D-ribose 1-diphosphate + Uracil -> Diphosphate + UMP in the cytosol. Uracil phosphoribosyltransferase (EC 2.4.2.9), encoded by WP_029629357.1 or WP_029629409.1.
- H2O + UMP -> Phosphate + Uridine in the cytosol. 5'-nucleotidase (UMP) (EC 3.1.3.5), no gene assigned.
- ATP + Uridine -> ADP + H+ + UMP in the cytosol. Uridine kinase  ATPUridine (EC 2.7.1.48), encoded by WP_022869461.1.
- ATP + UMP <-> ADP + UDP in the cytosol. UMP kinase (EC 2.7.4.4), encoded by WP_022870600.1 or WP_040894678.1.
- GTP + Uridine -> GDP + H+ + UMP in the cytosol. Uridine kinase (GTP:Uridine) (EC 2.7.1.48), encoded by WP_022869461.1.
- H2O + Nicotinamide adenine dinucleotide + Xanthine -> H+ + Nicotinamide adenine dinucleotide - reduced + Urate in the cytosol. Xanthine dehydrogenase (EC 1.17.1.4), encoded by WP_022871556.1.
- AMP + ATP <-> 2 ADP in the cytosol. Adenylate kinase (EC 2.7.4.3), encoded by WP_022871366.1.
- AMP + GTP <-> ADP + GDP in the cytosol. Adentylate kinase (GTP) (EC 2.7.4.4), encoded by WP_022871366.1.
- ATP -> CAMP + Diphosphate in the cytosol. Adenylate cyclase (EC 4.6.1.1), encoded by WP_022870039.1 or WP_029629124.1.
- CAMP + H2O -> AMP + H+ in the cytosol. 3',5'-cyclic-nucleotide phosphodiesterase (EC 3.1.4.53), encoded by WP_084677203.1.
- ATP + H+ + H2O -> ITP + Ammonium in the cytosol. ATP amine hydrolysis (spontaneous) (EC 3.5.4.18), spontaneous (no gene).
- AMP + ITP <-> ADP + IDP in the cytosol. Adentylate kinase (ITP), encoded by WP_022871366.1.
- H2O + ITP -> H+ + IDP + Phosphate in the cytosol. Nucleoside-triphosphatase (ITP) (EC 3.6.1.5), encoded by WP_022871248.1.
- H2O + ITP -> H+ + IMP + Diphosphate in the cytosol. Nucleoside triphosphate pyrophosphorylase (itp) (EC 3.6.1.8), encoded by WP_022871314.1.
- Cytosine + H+ + H2O -> Ammonium + Uracil in the cytosol. Cytosine deaminase (EC 3.5.4.1), encoded by WP_029629480.1 or WP_051129670.1.
- Cytidine + H+ + H2O -> Ammonium + Uridine in the cytosol. Cytidine deaminase (EC 3.5.4.5), encoded by WP_022869368.1.
- Cytidine + GTP -> CMP + GDP + H+ in the cytosol. Cytidine kinase (GTP) (EC 2.7.1.48), encoded by WP_022869461.1.
- ATP + CMP <-> ADP + CDP in the cytosol. Cytidylate kinase (CMP) (EC 2.7.4.25), encoded by WP_022870600.1.
- ATP + CDP <-> ADP + CTP in the cytosol. Nucleoside-diphosphate kinase (ATP:CDP) (EC 2.7.4.6), encoded by WP_022870936.1.
- CTP + H2O -> CDP + H+ + Phosphate in the cytosol. Nucleoside-triphosphatase (CTP) (EC 3.6.1.5), encoded by WP_022871248.1.
- CDP + Reduced thioredoxin -> DCDP + H2O + Oxidized thioredoxin in the cytosol. Ribonucleoside-diphosphate reductase (CDP) (EC 1.17.4.1), encoded by WP_022870195.1 or WP_022871050.1 or (WP_022870896.1 and WP_029629447.1).
- ATP + DCMP <-> ADP + DCDP in the cytosol. Cytidylate kinase (dCMP) (EC 2.7.4.25), encoded by WP_022870600.1.
- ATP + DCDP <-> ADP + DCTP in the cytosol. Nucleoside-diphosphate kinase (ATP:dCDP) (EC 2.7.4.6), encoded by WP_022870936.1.
- DCTP + H+ + H2O -> DUTP + Ammonium in the cytosol. DCTP deaminase (EC 3.5.4.13), encoded by WP_022869476.1.
- DUTP + H2O -> DUMP + H+ + Diphosphate in the cytosol. DUTP diphosphatase (EC 3.6.1.23), encoded by WP_022871041.1 or WP_029629149.1 or WP_029629400.1.
- DUMP + 5,10-Methylenetetrahydrofolate -> 7,8-Dihydrofolate + DTMP in the cytosol. Thymidylate synthase (EC 2.1.1.45), encoded by WP_022869619.1 or WP_022871436.1.
- ATP + DTMP <-> ADP + DTDP in the cytosol. DTMP kinase (EC 2.7.4.9), encoded by WP_051129612.1.
- ATP + DTDP <-> ADP + DTTP in the cytosol. Nucleoside-diphosphate kinase (ATP:dTDP) (EC 2.7.4.6), encoded by WP_022870936.1.
- DTTP + H2O -> DTMP + H+ + Diphosphate in the cytosol. Nucleoside triphosphate pyrophosphorylase (dttp) (EC 3.6.1.19), encoded by WP_022871041.1 or WP_029629149.1.
- ATP + DUMP <-> ADP + DUDP in the cytosol. Uridylate kinase (dUMP) (EC 2.7.4.9), encoded by WP_022870600.1 or WP_040894678.1.
- ATP + DUDP <-> ADP + DUTP in the cytosol. Nucleoside-diphosphate kinase (ATP:dUDP) (EC 2.7.4.6), encoded by WP_022870936.1.
- DCTP + H2O -> DCMP + H+ + Diphosphate in the cytosol. Nucleoside triphosphate pyrophosphorylase (dctp) (EC 3.6.1.65), encoded by WP_022869158.1 or WP_022871041.1 or WP_029629149.1.
- CTP + H2O -> CMP + H+ + Diphosphate in the cytosol. Nucleoside triphosphate pyrophosphorylase (ctp) (EC 3.6.1.8), encoded by WP_022869158.1 or WP_029629149.1.
- Deoxyadenosine + H+ + H2O -> Deoxyinosine + Ammonium in the cytosol. Deoxyadenosine deaminase (EC 3.5.4.4), no gene assigned.
- 2 GTP -> 2 Diphosphate + Cyclic diguanosine monophosphate in the cytosol. Diguanylate cyclase, encoded by WP_022871207.1 or WP_022871538.1 or WP_084677314.1.
- GTP + 2 H2O -> GMP + 2 H+ + 2 Phosphate in the cytosol. GTP diphosphohydrolase (EC 3.6.1.5), encoded by WP_084677328.1.
- ATP + GMP <-> ADP + GDP in the cytosol. Guanylate kinase (GMP:ATP) (EC 2.7.4.8), encoded by WP_084677330.1.
- GTP + H+ + H2O -> Ammonium + XTP in the cytosol. GTP amine hydrolysis (spontaneous), spontaneous (no gene).
- H2O + XTP -> H+ + Diphosphate + Xanthosine 5'-phosphate in the cytosol. Nucleoside triphosphate pyrophosphorylase (xtp) (EC 3.6.1.66), encoded by WP_022871314.1.
- GTP -> 3',5'-Cyclic GMP + Diphosphate in the cytosol. Guanylate cyclase (EC 4.6.1.2), encoded by WP_022870039.1.
- 3',5'-Cyclic GMP + H2O -> GMP + H+ in the cytosol. 3',5'-cyclic-nucleotide phosphodiesterase (EC 3.1.4.35), encoded by WP_084677203.1.
- H2O + 5-Phosphoguanylyl(3->5)guanosine -> 2 GMP + H+ in the cytosol. Linear diguanylate phosphodiesterase, no gene assigned.
- ATP + GDP <-> ADP + GTP in the cytosol. Nucleoside-diphosphate kinase (ATP:GDP) (EC 2.7.4.6), encoded by WP_022870936.1.
- ATP + UDP <-> ADP + UTP in the cytosol. Nucleoside-diphosphate kinase (ATP:UDP) (EC 2.7.4.6), encoded by WP_022870936.1.
- H2O + UTP -> H+ + Diphosphate + UMP in the cytosol. Nucleoside triphosphate pyrophosphorylase (utp) (EC 3.6.1.8), encoded by WP_029629149.1.
- ATP + H+ + Nicotinate D-ribonucleotide <-> Deamino-NAD+ + Diphosphate in the cytosol. Nicotinate-nucleotide adenylyltransferase (EC 2.7.7.18), encoded by WP_084677339.1.
- GTP + H2O -> GDP + H+ + Phosphate in the cytosol. Nucleoside-triphosphatase (GTP) (EC 3.6.5.6), encoded by WP_022871248.1.
- GTP + H2O -> GMP + H+ + Diphosphate in the cytosol. Nucleoside triphosphate pyrophosphorylase (gtp) (EC 3.6.1.8), encoded by WP_029629149.1.
- ATP + H2O -> AMP + H+ + Diphosphate in the cytosol. Nucleoside triphosphate pyrophosphorylase (atp) (EC 3.6.1.8), encoded by WP_029629149.1.
- GTP + H2O -> Guanosine + Inorganic triphosphate in the cytosol. Nucleoside triphosphate tripolyhydrolase, encoded by WP_022869221.1.
- ATP + Guanosine -> ADP + GMP + H+ in the cytosol. Guanosine kinase (EC 2.7.1.73), no gene assigned.
- ADP + Reduced thioredoxin -> DADP + H2O + Oxidized thioredoxin in the cytosol. Ribonucleoside-diphosphate reductase (ADP) (EC 1.17.4.1), encoded by WP_022870195.1 or WP_022871050.1.
- ATP + DAMP <-> ADP + DADP in the cytosol. Deoxyadenylate kinase (EC 2.7.4.3), encoded by WP_022870200.1.
- ATP + DADP <-> ADP + DATP in the cytosol. Nucleoside-diphosphate kinase (ATP:dADP) (EC 2.7.4.6), encoded by WP_022870936.1.
- DATP + H2O -> DAMP + H+ + Diphosphate in the cytosol. Nucleoside triphosphate pyrophosphorylase (datp) (EC 3.6.1.19), encoded by WP_029629149.1.
- GDP + Reduced thioredoxin -> DGDP + H2O + Oxidized thioredoxin in the cytosol. Ribonucleoside-diphosphate reductase (GDP) (EC 1.17.4.1), encoded by WP_022870195.1 or WP_022871050.1 or (WP_022870896.1 and WP_029629447.1).
- ATP + DGMP <-> ADP + DGDP in the cytosol. Deoxyguanylate kinase (dGMP:ATP) (EC 2.7.4.8), encoded by WP_084677330.1.
- ATP + DGDP <-> ADP + DGTP in the cytosol. Nucleoside-diphosphate kinase (ATP:dGDP) (EC 2.7.4.6), encoded by WP_022870936.1.
- DGTP + H2O -> DGMP + H+ + Diphosphate in the cytosol. Nucleoside triphosphate pyrophosphorylase (dgtp) (EC 3.6.1.19), encoded by WP_029629149.1.
- DGTP + H2O -> Deoxyguanosine + Inorganic triphosphate in the cytosol. Nucleoside triphosphate tripolyhydrolase (EC 3.1.5.1), encoded by WP_022869221.1.
- Reduced thioredoxin + UDP -> DUDP + H2O + Oxidized thioredoxin in the cytosol. Ribonucleoside-diphosphate reductase (UDP) (EC 1.17.4.1), encoded by WP_022870195.1 or WP_022871050.1.

Genes: WP_022869352.1, WP_022871366.1, WP_022870039.1, WP_029629124.1, WP_022870602.1, WP_029629480.1, WP_051129670.1, WP_022869368.1, WP_022869461.1, WP_022870600.1, WP_022870200.1, WP_022869476.1, WP_084677330.1, WP_022871207.1, WP_022871538.1, WP_084677314.1, WP_051129612.1, WP_022871041.1, WP_029629149.1, WP_029629400.1, WP_084677328.1, WP_022869995.1, WP_022870936.1, WP_084677339.1, WP_022871248.1, WP_022871314.1, WP_022869158.1, WP_022869221.1, WP_084677203.1, WP_022869270.1, WP_022870195.1, WP_022871050.1, WP_022870896.1, WP_029629447.1, WP_022869367.1, WP_022869619.1, WP_022871436.1, WP_040894678.1, WP_029629357.1, WP_029629409.1, WP_022871556.1

Subsystem: Nucleotide Salvage Pathway